Organism: Yersinia pestis. Proteins placed by automatic annotation (unreviewed entries).

Member: 2-dehydro-3-deoxy-phosphogluconate aldolase (EC 4.1.2.14). Genes: eda (YPO2067, A0A5P8YGB3)
  2-dehydro-3-deoxy-6-phospho-D-gluconate = D-glyceraldehyde 3-phosphate + pyruvate [RHEA:17089]
Other members. Genes: eda (YP_1910, A0AAP0VA71)

Pathway: glyoxylate and dicarboxylate metabolism (carbohydrate metabolism) in Yersinia pestis.
